L-cysteine biosynthesis in Botrytis galanthina

Class: Amino-acid biosynthesis. Proteins placed by automatic annotation (unreviewed entries).

Sub-pathway: L-cysteine from L-homocysteine and L-serine
Step 1 of 2: cystathionine beta-synthase (EC 4.2.1.22). Genes: BGAL_0221g00050 (A0A4V6T6Y0)
  L-homocysteine + L-serine = L,L-cystathionine + H2O [RHEA:10112]
